Pathway: Cell adhesion molecules - Emydura macquarii macquarii (eastern short-necked turtle)
KEGG pathway emq04514
Organism: Emydura macquarii macquarii (eastern short-necked turtle) (Eukaryotes > Animals > Reptiles > Testudines)
Projected from a reference pathway through KEGG orthologs, so not all of it need apply to this organism.
Only part of this genome's gene assignments is listed here.
Class: Environmental Information Processing > Signaling molecules and interaction

Interactions and regulation (reference wiring, genes placed by orthology)
- CD58 activates 137151818 [CD2].
- OCLN/137160925 [OCLN] binds OCLN/137160925 [OCLN].
- F11R binds F11R and the complex of ITGB2 + 137143262 [ITGAL].
- VSIR activates IGSF11/137167501 [IGSF11].
- F11R binds JAM2 and JAM3.
- JAM3 binds JAM2 and JAM3.
- JAM2 binds JAM2 and JAM3.
- ESAM binds ESAM.
- CDH5 binds CDH5.
- JAM3 binds ITGB2.
- 137149646 [L1CAM] binds NCAM2/NCAM1 and 137149646 [L1CAM].
- NCAM2/NCAM1 binds NCAM2/NCAM1.
- NFASC binds the complex of CNTNAP1 + CNTN1.
- 137145829 [CDH1] activates 137145829 [CDH1].
- 137149545 [PDL1] activates PDCD1.
- NECTIN2 activates TIGIT.
- NECTIN3 activates TIGIT.
- CD99/CD99L2 binds CD99/CD99L2.
- JAM2 binds the complex of ITGB1 + ITGA4.
- LRRC4C activates NTNG1.
- LRRC4B activates PTPRF.
- MPZ binds MPZ.
- MAG binds MAG.
- 137145829 [CDH1] binds 137145829 [CDH1].
- CD58 binds 137151818 [CD2].
- JAM3 binds ITGB2.
- MADCAM1 binds the complex of ITGB7 + ITGA4.
- NECTIN2 binds NECTIN3.
- CNTN1 activates NRCAM.
- NCAM2/NCAM1 activates NCAM2/NCAM1.
- CADM3 binds CADM3.
- PTPRM binds PTPRM.
- NFASC binds the complex of CNTNAP1 + CNTN1.
- 137145828 [CDH3] binds 137145828 [CDH3].
- 137149646 [L1CAM] activates 137149646 [L1CAM].
- CDH4 activates CDH4.
- CDH15 binds CDH15.

Genes
- CD40 (137157270): tumor necrosis factor receptor superfamily member 5 [K03160]
- 137145829: cadherin 1, type 1, E-cadherin [K05689]
- PTPRM (137152733): receptor-type tyrosine-protein phosphatase mu [K05693; EC 3.1.3.48]
- PTPRF (137166186): receptor-type tyrosine-protein phosphatase F [K05695; EC 3.1.3.48]
- 137143262: integrin alpha L [K05718]
- ITGB1 (137149214): integrin beta 1 [K05719]
- 137160925: occludin [K06088]
- OCLN (137166956): occludin [K06088]
- F11R (137167436): junctional adhesion molecule 1 [K06089]
- SDC1 (137150732): syndecan 1 [K06257]
- 137151818: T-cell surface glycoprotein CD2 [K06449]
- CD4 (137151844): T-cell surface glycoprotein CD4 [K06454]
- CD8A (137166054): T-cell surface glycoprotein CD8 alpha chain [K06458]
- ITGB2 (137153454): integrin beta 2 [K06464]
- CD28 (137154098): CD28 antigen [K06470]
- PTPRC (137146803): receptor-type tyrosine-protein phosphatase C [K06478; EC 3.1.3.48]
- ITGA4 (137153589): integrin alpha 4 [K06483]
- ITGA6 (137153646): integrin alpha 6 [K06485]
- ITGAV (137153568): integrin alpha V [K06487]
- NCAM2 (137149570): neural cell adhesion molecule [K06491]
- NCAM1 (137164649): neural cell adhesion molecule [K06491]
- CD58 (137151692): CD58 antigen [K06492]
- CD99 (137151460): CD99 antigen [K06520]
- CD99L2 (137153078): CD99 antigen [K06520]
- NECTIN2 (137157888): poliovirus receptor-related protein 2 [K06531]
- CDH5 (137147758): cadherin 5, type 2, VE-cadherin [K06533]
- CTLA4 (137154095): cytotoxic T-lymphocyte-associated protein 4 [K06538]
- 137149646: L1 cell adhesion molecule [K06550]
- ITGA8 (137162449): integrin alpha 8 [K06584]
- ITGA9 (137162586): integrin alpha 9 [K06585]
- ITGB7 (137140828): integrin beta 7 [K06590]
- ITGB8 (137162352): integrin beta 8 [K06591]
- NECTIN3 (137151787): poliovirus receptor-related protein 3 [K06592]
- ICOS (137154096): inducible T-cell co-stimulator [K06713]
- JAM2 (137146728): junctional adhesion molecule 2 [K06735]
- PDCD1 (137161666): programmed cell death protein 1 [K06744]
- 137149545: programmed cell death 1 ligand 1 [K06745]
- VTCN1 (137151858): immune costimulatory protein B7-H4 [K06747]
- NRCAM (137163832): neuronal cell adhesion molecule [K06756]
- NFASC (137142376): neurofascin [K06757]
- CNTN1 (137163831): contactin 1 [K06759]
- MPZ (137167304): myelin protein zero [K06770]
- MAG (137160065): myelin associated glycoprotein [K06771]
- MADCAM1 (137160313): mucosal vascular addressin cell adhesion molecule 1 [K06779]
- CADM3 (137149419): cell adhesion molecule 3 [K06780]
- JAM3 (137163814): junctional adhesion molecule 3 [K06785]
- ESAM (137163128): endothelial cell adhesion molecule [K06787]
- IGSF11 (137151708): immunoglobulin superfamily, member 11 [K06791]
- 137167501: immunoglobulin superfamily, member 11 [K06791]
- 137145828: cadherin 3, type 1, P-cadherin [K06796]
- CDH4 (137157038): cadherin 4, type 1, R-cadherin [K06797]
- CDH15 (137145822): cadherin 15, M-cadherin [K06809]
- GLG1 (137144210): Golgi apparatus protein 1 [K06816]
- NLGN1 (137145595): neuroligin [K07378]
- NLGN3 (137153003): neuroligin [K07378]
- NLGN2 (137158154): neuroligin [K07378]
- NLGN4X (137161626): neuroligin [K07378]
- CNTNAP1 (137148510): contactin associated protein 1 [K07379]
- NTNG1 (137146819): netrin-G1 [K07522]
- LRRC4C (137159375): netrin-G1 ligand [K07523]
- SDC3 (137141716): syndecan 3 [K16337]
- SDC4 (137157150): syndecan 4 [K16338]
- TIGIT (137151717): T-cell immunoreceptor with Ig and ITIM domains [K16350]
- NTNG2 (137148835): netrin-G2 [K16359]
- LRRC4B (137155763): netrin-G3 ligand [K16360]
- VSIR (137156072): V-type immunoglobulin domain-containing suppressor of T-cell activation [K23268]
- SLITRK1 (137162895): SLIT and NTRK-like protein 1 [K25832]
- SLITRK2 (137153064): SLIT and NTRK-like protein 2 [K25833]
- SLITRK3 (137145600): SLIT and NTRK-like protein 3 [K25834]
- SLITRK6 (137161922): SLIT and NTRK-like protein 6 [K25837]
